One subsystem of 16bestgem Fistulifera solaris, a genome-scale metabolic model of Fistulifera solaris: 3 reactions and 1 gene.

reaction | equation | compartment | EC | gene rule | PMID
cyanase | carbamate + 2 H+ => CO2 + ammonium | cytosol | - | - | -
R09983 | H+ + (Z)-3-aminoacrylate + H2O => 3-oxopropanoate + ammonium | cytosol | - | - | -
3-hydroxy acid dehydrogenase / malonic semialdehyde reductase | 3-oxopropanoate + NADPH + H+ => 3-hydroxypropanoate + NADP+ | cytosol | - | FisN_28Hh015 | -

Subsystem: uracil degradation III